Organism: Erigeron canadensis
Source: MapMan bin assignment (PLAZA 5.0)

Genes assigned to this bin (2):
- ECA233G0293
- ECA233G4284

MapMan bin: RNA processing > pre-mRNA splicing > U2-type-intron-specific major spliceosome > U4/U6 small nuclear ribonucleoprotein particle (snRNP) > protein factor (PRPF31)
Identifier: 16.2.1.3.3
Parent bin: RNA processing > pre-mRNA splicing > U2-type-intron-specific major spliceosome > U4/U6 small nuclear ribonucleoprotein particle (snRNP)
